# Base excision repair - Candidozyma auris
KEGG pathway caur03410
Organism: Candidozyma auris (Eukaryotes > Fungi > Ascomycetes > Pichiomycetes)
The steps and any description are KEGG's general ones. This genome's genes are matched to them by orthology.
Class: Genetic Information Processing > Replication and repair

Genes:
  CJI96_0004042: 8-oxoguanine glycosylase OGG1 [K03660; EC 3.2.2.-, 4.2.99.18]
  CJI96_0000729: hypothetical_protein [K10773; EC 3.2.2.-, 4.2.99.18]
  CJI96_0001483: uracil-DNA_glycosylase [K03648; EC 3.2.2.27]
  CJI96_0004941: hypothetical_protein [K20813; EC 3.2.2.29]
  CJI96_0005125: DNA-(apurinic or apyrimidinic site) lyase APN1 [K10771; EC 3.1.11.2]
  CJI96_0000491: hypothetical_protein [K10863; EC 3.6.1.70, 3.6.1.71, 3.6.1.72]
  CJI96_0004176: hypothetical_protein [K02332; EC 2.7.7.7]
  CJI96_0002633: DNA_polymerase_delta_catalytic_subunit [K02327; EC 2.7.7.7]
  CJI96_0005324: DNA-directed DNA polymerase delta subunit POL31 [K02328]
  CJI96_0005093: hypothetical_protein [K03504]
  CJI96_0000157: DNA polymerase epsilon catalytic subunit [K02324; EC 2.7.7.7]
  CJI96_0000132: DNA polymerase epsilon noncatalytic subunit [K02325; EC 2.7.7.7]
  CJI96_0002868: hypothetical_protein [K02326; EC 2.7.7.7]
  CJI96_0004481: hypothetical_protein [K03506; EC 2.7.7.7]
  CJI96_0004027: proliferating_cell_nuclear_antigen_(pcna) [K04802]
  CJI96_0004438: proliferating_cell_nuclear_antigen_(pcna) [K04802]
  CJI96_0003218: replication factor
